EMBL GEMs Alcanivorax borkumensis SK2: Pentose phosphate pathway
Organism: Alcanivorax borkumensis SK2
6 reactions and 5 genes.
The model file names no subsystems; reactions are grouped by the subsystem or pathway that their identifiers have in BiGG, VMH, KEGG or MetaCyc, so a group may be only a fragment of its pathway.

1. Glucose 6 phosphate isomerase, EC 5.3.1.9
   D-Glucose 6-phosphate <=> Beta D glucose 6 phosphate  (cytosol)
   Genes: WP_011588220.1

2. Ribose-5-phosphate isomerase, EC 5.3.1.6
   Alpha-D-Ribose 5-phosphate <=> D-Ribulose 5-phosphate  (cytosol)
   Genes: WP_011589877.1

3. Ribulose 5-phosphate 3-epimerase, EC 5.1.3.1
   D-Ribulose 5-phosphate <=> D-Xylulose 5-phosphate  (cytosol)
   Genes: WP_011589321.1

4. Transketolase, EC 2.2.1.1
   Alpha-D-Ribose 5-phosphate + D-Xylulose 5-phosphate <=> Glyceraldehyde 3-phosphate + Sedoheptulose 7-phosphate  (cytosol)
   Genes: WP_011589886.1

5. Transaldolase, EC 2.2.1.2
   Glyceraldehyde 3-phosphate + Sedoheptulose 7-phosphate <=> D-Erythrose 4-phosphate + D-Fructose 6-phosphate  (cytosol)
   Genes: WP_011588795.1

6. Transketolase, EC 2.2.1.1
   D-Erythrose 4-phosphate + D-Xylulose 5-phosphate <=> D-Fructose 6-phosphate + Glyceraldehyde 3-phosphate  (cytosol)
   Genes: WP_011589886.1